Protein neddylation in Glareola pratincola

Class: Protein modification. Proteins placed by automatic annotation (unreviewed entries).

Other members. Genes: Uba3 (GLAPRA_R07364, A0A7L4LRU0), Nae1 (GLAPRA_R07577, A0A7L4M4W5)
